# Peptidoglycan biosynthesis - Corynebacterium jeddahense
KEGG pathway cjh00550
Organism: Corynebacterium jeddahense (Prokaryotes > Bacteria > Actinomycetota > Corynebacterium)
Projected from a reference pathway through KEGG orthologs, so not all of it need apply to this organism.
Only part of this genome's gene assignments is listed here.
Class: Metabolism > Glycan biosynthesis and metabolism

Peptidoglycan is a macromolecule made of long aminosugar strands cross-linked by short peptides. It forms the cell wall in bacteria surrounding the cytoplasmic membrane. The glycan strands are typically comprised of repeating N-acetylglucosamine (GlcNAc) and N-acetylmuramic acid (MurNAc) disaccharides. Each MurNAc is linked to a peptide of three to five amino acid residues. Disaccharide subunits are first assembled on the cytoplasmic side of the bacterial membrane on a polyisoprenoid anchor (lipid I and II). Polymerization of disaccharide subunits by transglycosylases and cross-linking of glycan strands by transpeptidases occur on the other side of the membrane. Bacterial cell wall biosynthesis inhibitors form a major class of antibiotics.

Reactions:
* UDP-N-acetyl-alpha-D-glucosamine => UDP-N-acetyl-3-(1-carboxyvinyl)-D-glucosamine. Phosphoenolpyruvate + UDP-N-acetyl-alpha-D-glucosamine <=> UDP-N-acetyl-3-(1-carboxyvinyl)-D-glucosamine + Orthophosphate (R00660, EC 2.5.1.7). Catalysed by UDP-N-acetylglucosamine 1-carboxyvinyltransferase: murA (CJEDD_09880).
* UDP-N-acetyl-3-(1-carboxyvinyl)-D-glucosamine => UDP-N-acetylmuramate. UDP-N-acetylmuramate + NAD+ <=> UDP-N-acetyl-3-(1-carboxyvinyl)-D-glucosamine + NADH + H+ (R03191, EC 1.3.1.98). Catalysed by UDP-N-acetylmuramate dehydrogenase: murB (CJEDD_01350).
* UDP-N-acetylmuramate => UDP-N-acetylmuramoyl-L-alanine. ATP + UDP-N-acetylmuramate + L-Alanine <=> ADP + Orthophosphate + UDP-N-acetylmuramoyl-L-alanine (R03193, EC 6.3.2.8). Catalysed by UDP-N-acetylmuramate--alanine ligase: murC (CJEDD_08240).
* UDP-N-acetylmuramoyl-L-alanine => UDP-N-acetylmuramoyl-L-alanyl-D-glutamate. ATP + UDP-N-acetylmuramoyl-L-alanine + D-Glutamate <=> ADP + Orthophosphate + UDP-N-acetylmuramoyl-L-alanyl-D-glutamate (R02783, EC 6.3.2.9). Catalysed by UDP-N-acetylmuramoylalanine--D-glutamate ligase: murD (CJEDD_08255).
* UDP-N-acetylmuramoyl-L-alanyl-gamma-D-glutamyl-L-lysine + D-Alanyl-D-alanine => UDPMurNAc(oyl-L-Ala-D-gamma-Glu-L-Lys-D-Ala-D-Ala). ATP + UDP-N-acetylmuramoyl-L-alanyl-gamma-D-glutamyl-L-lysine + D-Alanyl-D-alanine <=> ADP + Orthophosphate + UDPMurNAc(oyl-L-Ala-D-gamma-Glu-L-Lys-D-Ala-D-Ala) (R04573, EC 6.3.2.10). Catalysed by UDP-N-acetylmuramoyl-tripeptide--D-alanyl-D-alanine ligase: murF (CJEDD_08265).
* UDPMurNAc(oyl-L-Ala-D-gamma-Glu-L-Lys-D-Ala-D-Ala) + di-trans,poly-cis-Undecaprenyl phosphate => MurAc(oyl-L-Ala-D-gamma-Glu-L-Lys-D-Ala-D-Ala)-diphospho-undecaprenol. UDPMurNAc(oyl-L-Ala-D-gamma-Glu-L-Lys-D-Ala-D-Ala) + di-trans,poly-cis-Undecaprenyl phosphate <=> UMP + MurAc(oyl-L-Ala-D-gamma-Glu-L-Lys-D-Ala-D-Ala)-diphospho-undecaprenol (R05629, EC 2.7.8.13). Catalysed by phospho-N-acetylmuramoyl-pentapeptide-transferase: mraY (CJEDD_08260).
* MurAc(oyl-L-Ala-D-gamma-Glu-L-Lys-D-Ala-D-Ala)-diphospho-undecaprenol => Undecaprenyl-diphospho-N-acetylmuramoyl-(N-acetylglucosamine)-L-alanyl-gamma-D-glutamyl-L-lysyl-D-alanyl-D-alanine. MurAc(oyl-L-Ala-D-gamma-Glu-L-Lys-D-Ala-D-Ala)-diphospho-undecaprenol + UDP-N-acetyl-alpha-D-glucosamine <=> Undecaprenyl-diphospho-N-acetylmuramoyl-(N-acetylglucosamine)-L-alanyl-gamma-D-glutamyl-L-lysyl-D-alanyl-D-alanine + UDP (R05662, EC 2.4.1.227). Catalysed by UDP-N-acetylglucosamine--N-acetylmuramyl-(pentapeptide) pyrophosphoryl-undecaprenol N-acetylglucosamine transferase: murG (CJEDD_08245).
* UDP-N-acetylmuramoyl-L-alanyl-D-glutamate => UDP-N-acetylmuramoyl-L-alanyl-gamma-D-glutamyl-meso-2,6-diaminopimelate. ATP + UDP-N-acetylmuramoyl-L-alanyl-D-glutamate + meso-2,6-Diaminoheptanedioate <=> ADP + Orthophosphate + UDP-N-acetylmuramoyl-L-alanyl-gamma-D-glutamyl-meso-2,6-diaminopimelate (R02788, EC 6.3.2.13). Catalysed by UDP-N-acetylmuramoyl-L-alanyl-D-glutamate--2,6-diaminopimelate ligase: murE (CJEDD_08270).
* UDP-N-acetylmuramoyl-L-alanyl-gamma-D-glutamyl-meso-2,6-diaminopimelate + D-Alanyl-D-alanine => UDP-N-acetylmuramoyl-L-alanyl-D-glutamyl-6-carboxy-L-lysyl-D-alanyl-D-alanine. ATP + UDP-N-acetylmuramoyl-L-alanyl-gamma-D-glutamyl-meso-2,6-diaminopimelate + D-Alanyl-D-alanine <=> ADP + Orthophosphate + UDP-N-acetylmuramoyl-L-alanyl-D-glutamyl-6-carboxy-L-lysyl-D-alanyl-D-alanine (R04617, EC 6.3.2.10). Catalysed by UDP-N-acetylmuramoyl-tripeptide--D-alanyl-D-alanine ligase: murF.
* UDP-N-acetylmuramoyl-L-alanyl-D-glutamyl-6-carboxy-L-lysyl-D-alanyl-D-alanine + di-trans,poly-cis-Undecaprenyl phosphate => Undecaprenyl-diphospho-N-acetylmuramoyl-L-alanyl-D-glutamyl-meso-2,6-diaminopimeloyl-D-alanyl-D-alanine. UDP-N-acetylmuramoyl-L-alanyl-D-glutamyl-6-carboxy-L-lysyl-D-alanyl-D-alanine + di-trans,poly-cis-Undecaprenyl phosphate <=> UMP + Undecaprenyl-diphospho-N-acetylmuramoyl-L-alanyl-D-glutamyl-meso-2,6-diaminopimeloyl-D-alanyl-D-alanine (R05630, EC 2.7.8.13). Catalysed by phospho-N-acetylmuramoyl-pentapeptide-transferase: mraY.
* Undecaprenyl-diphospho-N-acetylmuramoyl-L-alanyl-D-glutamyl-meso-2,6-diaminopimeloyl-D-alanyl-D-alanine => Undecaprenyl-diphospho-N-acetylmuramoyl-(N-acetylglucosamine)-L-alanyl-D-glutamyl-meso-2,6-diaminopimeloyl-D-alanyl-D-alanine. Undecaprenyl-diphospho-N-acetylmuramoyl-L-alanyl-D-glutamyl-meso-2,6-diaminopimeloyl-D-alanyl-D-alanine + UDP-N-acetyl-alpha-D-glucosamine <=> Undecaprenyl-diphospho-N-acetylmuramoyl-(N-acetylglucosamine)-L-alanyl-D-glutamyl-meso-2,6-diaminopimeloyl-D-alanyl-D-alanine + UDP (R05032, EC 2.4.1.227). Catalysed by UDP-N-acetylglucosamine--N-acetylmuramyl-(pentapeptide) pyrophosphoryl-undecaprenol N-acetylglucosamine transferase: murG.
* UDP-N-acetyl-3-(1-carboxyvinyl)-D-glucosamine => UDP-N-acetylmuramate. UDP-N-acetylmuramate + NADP+ <=> UDP-N-acetyl-3-(1-carboxyvinyl)-D-glucosamine + NADPH + H+ (R03192, EC 1.3.1.98). Catalysed by UDP-N-acetylmuramate dehydrogenase: murB.
* D-Alanine <=> D-Alanyl-D-alanine. ATP + 2 D-Alanine <=> ADP + Orthophosphate + D-Alanyl-D-alanine (R01150, EC 6.3.2.4). Catalysed by D-alanine-D-alanine ligase: ddl (CJEDD_05910).
* di-trans,poly-cis-Undecaprenyl diphosphate => di-trans,poly-cis-Undecaprenyl phosphate. di-trans,poly-cis-Undecaprenyl diphosphate + H2O <=> di-trans,poly-cis-Undecaprenyl phosphate + Orthophosphate (R05627, EC 3.6.1.27). Catalysed by undecaprenyl-diphosphatase: uppP (CJEDD_06600).

Other genes on the map:
* pbpB (CJEDD_08275): cell division protein FtsI (penicillin-binding protein 3) [K03587; EC 3.4.16.4]
* ftsW1 (CJEDD_00165): peptidoglycan glycosyltransferase [K03588; EC 2.4.99.28]
* ftsW2 (CJEDD_08250): peptidoglycan glycosyltransferase [K03588; EC 2.4.99.28]
* pbpA (CJEDD_00160): penicillin-binding protein A [K05364]
* dacB (CJEDD_02630): serine-type D-Ala-D-Ala carboxypeptidase (penicillin-binding protein 5/6) [K07258; EC 3.4.16.4]
* dacC (CJEDD_10360): serine-type D-Ala-D-Ala carboxypeptidase/endopeptidase (penicillin-binding protein 4) [K07259; EC 3.4.16.4, 3.4.21.-]
